One subsystem of EMBL GEMs Kurthia huakuii LAM0618, a genome-scale metabolic model of Kurthia huakuii LAM0618: 73 reactions and 87 genes.
The model file names no subsystems; reactions are grouped by the subsystem or pathway that their identifiers have in BiGG, VMH, KEGG or MetaCyc, so a group may be only a fragment of its pathway.

- H+ [extracellular space] + 2-Phosphoglycolate [extracellular space] <=> 2-Phosphoglycolate [cytosol] + H+ [cytosol]. 2 Phosphoglycolate transport inout via proton symport, no gene assigned.
- 3'-AMP [extracellular space] + H+ [extracellular space] <=> H+ [cytosol] + 3'-AMP [cytosol]. 3  AMP transport inout via proton symport, no gene assigned.
- 3'-cmp [extracellular space] + H+ [extracellular space] <=> H+ [cytosol] + 3'-cmp [cytosol]. 3  CMP transport in via proton symport, no gene assigned.
- 3'-GMP [extracellular space] + H+ [extracellular space] <=> H+ [cytosol] + 3'-GMP [cytosol]. Guanosine 3  phsophate transport inout via proton symport, no gene assigned.
- 3'-UMP [extracellular space] + H+ [extracellular space] <=> H+ [cytosol] + 3'-UMP [cytosol]. 3  UMP transport in via proton symport, no gene assigned.
- 5-Methylthio-D-ribose [extracellular space] + H+ [extracellular space] <=> 5-Methylthio-D-ribose [cytosol] + H+ [cytosol]. 5 Methylthio D ribose transport inout via proton symport, no gene assigned.
- L Arabinitol [extracellular space] <=> L Arabinitol [cytosol]. L arabinitol transport via passive diffusion, no gene assigned.
- Adenosine [extracellular space] + H+ [extracellular space] => Adenosine [cytosol] + H+ [cytosol]. Adenosine transport in via proton symport, encoded by WP_029500330.1.
- ATP [cytosol] + H2O [cytosol] + L-Alanine [extracellular space] => ADP [cytosol] + L-Alanine [cytosol] + H+ [cytosol] + Phosphate [cytosol]. L-alanine transport via ABC system, encoded by WP_029500634.1 and WP_029500635.1 and WP_029500636.1 and WP_029500637.1 and WP_035944915.1.
- L-Aspartate [extracellular space] + H+ [extracellular space] <=> L-Aspartate [cytosol] + H+ [cytosol]. L aspartate reversible transport via proton symport, encoded by WP_029500646.1.
- Beta-Alanine [extracellular space] + H+ [extracellular space] => Beta-Alanine [cytosol] + H+ [cytosol]. Beta Alanine transport in via proton symport, encoded by WP_035944343.1.
- R R 2 3 Butanediol [cytosol] <=> R R 2 3 Butanediol [extracellular space]. R R  butanediol transport, no gene assigned.
- ATP [cytosol] + Cadmium [cytosol] + H2O [cytosol] => ADP [cytosol] + H+ [cytosol] + Phosphate [cytosol] + Cadmium [extracellular space]. Cadmium transport out via ABC system (EC 3.6.3.46), encoded by WP_029500816.1.
- Cadmium [cytosol] + H+ [extracellular space] + Potassium [extracellular space] => H+ [cytosol] + Potassium [cytosol] + Cadmium [extracellular space]. Cadminum transport out via antiport, encoded by WP_029498646.1.
- ATP [cytosol] + H2O [cytosol] + Choline [extracellular space] => ADP [cytosol] + Choline [cytosol] + H+ [cytosol] + Phosphate [cytosol]. Choline transport via ABC system, encoded by WP_029500086.1 and WP_029500087.1 and WP_029500089.1 and WP_035944705.1.
- Citrate [extracellular space] + H+ [extracellular space] + Nickel [extracellular space] => Citrate [cytosol] + H+ [cytosol] + Nickel [cytosol]. Citrate transport in via Ni complex, no gene assigned.
- ATP [cytosol] + H2O [cytosol] + Co2+ [extracellular space] => ADP [cytosol] + Co2+ [cytosol] + H+ [cytosol] + Phosphate [cytosol]. Cobalt transport via ABC system, encoded by (WP_029500305.1 and WP_029500306.1 and WP_029500307.1) or (WP_029500571.1 and WP_029500572.1 and WP_029500573.1).
- ATP [cytosol] + H2O [cytosol] + L-Carnitine [extracellular space] => ADP [cytosol] + L-Carnitine [cytosol] + H+ [cytosol] + Phosphate [cytosol]. L-carnitine transport via ABC system, encoded by WP_029500086.1 and WP_029500087.1 and WP_029500089.1 and WP_035944705.1.
- H+ [extracellular space] + Chromate [cytosol] => H+ [cytosol] + Chromate [extracellular space]. Chromate transport out via proton antiport, encoded by WP_029500328.1 or WP_029500329.1.
- ATP [cytosol] + Cu2+ [cytosol] + H2O [cytosol] => ADP [cytosol] + H+ [cytosol] + Phosphate [cytosol] + Cu2+ [extracellular space]. Copper export via ATPase (EC 3.6.3.4), encoded by WP_029499706.1 or WP_029500958.1.
- Cytidine [extracellular space] + H+ [extracellular space] => Cytidine [cytosol] + H+ [cytosol]. Cytidine transport in via proton symport, encoded by WP_029500330.1.
- D-Alanine [extracellular space] + H+ [extracellular space] <=> D-Alanine [cytosol] + H+ [cytosol]. D-alanine transport via proton symport, encoded by WP_029499029.1 or WP_035944370.1.
- Dodecanoate (n-C12:0) [periplasm] + H+ [periplasm] => Dodecanoate (n-C12:0) [cytosol] + H+ [cytosol]. Dodecanoate transport via proton symport, no gene assigned.
- ATP [cytosol] + H2O [cytosol] + Cys-Gly [extracellular space] => ADP [cytosol] + Cys-Gly [cytosol] + H+ [cytosol] + Phosphate [cytosol]. Dipeptide transport via ABC system  cgly, encoded by WP_029500858.1 and WP_029500859.1 and WP_029500865.1 and WP_029500866.1.
- ATP [cytosol] + H2O [cytosol] + Fe2+ [extracellular space] => ADP [cytosol] + Fe2+ [cytosol] + H+ [cytosol] + Phosphate [cytosol]. Iron (II) transport via ABC system, encoded by WP_029499326.1 or WP_029500697.1.
- Fe3+ [extracellular space] => Fe3+ [cytosol]. Ferric iron uptake, plasma membrane, encoded by WP_029500495.1 and WP_029500496.1 and WP_029500497.1.
- Formate [extracellular space] + H+ [extracellular space] => Formate [cytosol] + H+ [cytosol]. Formate transport in via proton symport, encoded by WP_029499897.1.
- Fumarate [extracellular space] + H+ [extracellular space] <=> Fumarate [cytosol] + H+ [cytosol]. Fumarate reversible transport via symport, encoded by WP_029498847.1.
- Phosphoenolpyruvate [cytosol] + Galactitol [extracellular space] => Galactitol 1-phosphate [cytosol] + Pyruvate [cytosol]. Galactitol transport via PEP:Pyr PTS, no gene assigned.
- ATP [cytosol] + H2O [cytosol] + Gamma-butyrobetaine [extracellular space] => ADP [cytosol] + Gamma-butyrobetaine [cytosol] + H+ [cytosol] + Phosphate [cytosol]. Gamma butyrobetaine transport in via ABC system, encoded by WP_029500086.1 and WP_029500087.1 and WP_029500089.1 and WP_035944705.1.
- H+ [extracellular space] + D Gluconate [extracellular space] => H+ [cytosol] + D Gluconate [cytosol]. D gluconate transport via proton symport, encoded by WP_029498935.1.
- ATP [cytosol] + H2O [cytosol] + L-Glutamate [extracellular space] => ADP [cytosol] + L-Glutamate [cytosol] + H+ [cytosol] + Phosphate [cytosol]. L-glutamate transport via ABC system (EC 3.6.3.21), encoded by WP_029500111.1 and WP_029500112.1.
- L-Glutamate [extracellular space] + H+ [extracellular space] <=> L-Glutamate [cytosol] + H+ [cytosol]. L glutamate transport via proton symport  reversible, encoded by WP_029500072.1 or WP_029500646.1.
- L-Glutamate [extracellular space] + Sodium [extracellular space] => L-Glutamate [cytosol] + Sodium [cytosol]. Na+/glutamate symport, encoded by WP_029500072.1 or WP_029500445.1 or WP_029500646.1.
- ATP [cytosol] + H2O [cytosol] + Glycine betaine [extracellular space] => ADP [cytosol] + Glycine betaine [cytosol] + H+ [cytosol] + Phosphate [cytosol]. Glycine betaine transport via ABC system, encoded by WP_029500086.1 and WP_029500087.1 and WP_029500089.1 and WP_035944705.1.
- Glycine betaine [extracellular space] + H+ [extracellular space] <=> Glycine betaine [cytosol] + H+ [cytosol]. Glycine betaine transport via proton symport, reversible, encoded by WP_029500200.1.
- H+ [periplasm] + Hexadecanoate (n-C16:0) [periplasm] => H+ [cytosol] + Hexadecanoate (n-C16:0) [cytosol]. Hexadecanoate transport via proton symport, encoded by WP_029500511.1.
- ATP [cytosol] + H2O [cytosol] + L-Isoleucine [extracellular space] => ADP [cytosol] + H+ [cytosol] + L-Isoleucine [cytosol] + Phosphate [cytosol]. L-isoleucine transport via ABC system, encoded by WP_029500634.1 and WP_029500635.1 and WP_029500636.1 and WP_029500637.1 and WP_035944915.1.
- H+ [extracellular space] + L-Isoleucine [extracellular space] <=> H+ [cytosol] + L-Isoleucine [cytosol]. L isoleucine reversible transport via proton symport, encoded by WP_029497952.1 or WP_029499670.1.
- ATP [cytosol] + H2O [cytosol] + L-Leucine [extracellular space] => ADP [cytosol] + H+ [cytosol] + L-Leucine [cytosol] + Phosphate [cytosol]. L-leucine transport via ABC system, encoded by WP_029500634.1 and WP_029500635.1 and WP_029500636.1 and WP_029500637.1 and WP_035944915.1.
- H+ [extracellular space] + L-Leucine [extracellular space] <=> H+ [cytosol] + L-Leucine [cytosol]. L leucine reversible transport via proton symport, encoded by WP_029497952.1 or WP_029499670.1.
- L-Lysine [cytosol] + H+ [extracellular space] => H+ [cytosol] + L-Lysine [extracellular space]. L lysine transport out via proton antiport reversible, encoded by WP_029497932.1 or WP_029498928.1.
- L-Lactate [cytosol] + Sodium [cytosol] + 2 H+ [extracellular space] + L-Malate [extracellular space] => 2 H+ [cytosol] + L-Malate [cytosol] + L-Lactate [extracellular space] + Sodium [extracellular space]. Malate HNa lactate antiporter, encoded by WP_029501060.1.
- H+ [extracellular space] + L-Malate [extracellular space] <=> H+ [cytosol] + L-Malate [cytosol]. L malate reversible transport via proton symport, encoded by WP_029498847.1.
- ATP [cytosol] + H2O [cytosol] + L-Methionine [extracellular space] => ADP [cytosol] + H+ [cytosol] + L-Methionine [cytosol] + Phosphate [cytosol]. L-methionine transport via ABC system, encoded by (WP_029497751.1 and WP_029497752.1 and WP_029497753.1) or (WP_029499578.1 and WP_029499579.1 and WP_029499580.1).
- ATP [cytosol] + H2O [cytosol] + L Methionine S oxide [extracellular space] => ADP [cytosol] + H+ [cytosol] + Phosphate [cytosol] + L Methionine S oxide [cytosol]. L methionine S oxide transport via ABC system, encoded by WP_029499578.1 and WP_029499579.1 and WP_029499580.1.
- ATP [cytosol] + H2O [cytosol] + L methionine R oxide [extracellular space] => ADP [cytosol] + H+ [cytosol] + Phosphate [cytosol] + L methionine R oxide [cytosol]. L methionine R oxide transport via ABC system, encoded by WP_029499578.1 and WP_029499579.1 and WP_029499580.1.
- Magnesium [extracellular space] => Magnesium [cytosol]. Magnesium transport in/out via permease (no H+), encoded by WP_029498043.1 or WP_029500627.1.
- ATP [cytosol] + H2O [cytosol] + Mn2+ [extracellular space] => ADP [cytosol] + H+ [cytosol] + Mn2+ [cytosol] + Phosphate [cytosol]. Manganese transport via ABC system (EC 3.6.3.35), encoded by WP_029499521.1 or (WP_029499185.1 and WP_029499186.1).
- H+ [extracellular space] + Mn2+ [extracellular space] => H+ [cytosol] + Mn2+ [cytosol]. Manganese transport in via proton symport, encoded by WP_029497686.1 or WP_029500185.1.
- ATP [cytosol] + H2O [cytosol] + Molybdate [extracellular space] => ADP [cytosol] + H+ [cytosol] + Molybdate [cytosol] + Phosphate [cytosol]. Molybdate transport via ABC system (EC 3.6.3.29), encoded by WP_029499906.1 and WP_029499907.1 and WP_029499908.1.
- Sodium [cytosol] + 2 H+ [extracellular space] => 2 H+ [cytosol] + Sodium [extracellular space]. Sodium proton antiporter (H:NA is 2), encoded by WP_029500599.1.
- H+ [periplasm] + Ammonium [periplasm] => H+ [cytosol] + Ammonium [cytosol]. Ammonia ireversible transport (periplasm), encoded by WP_029498670.1.
- Nitrate [cytosol] + H+ [extracellular space] => H+ [cytosol] + Nitrate [extracellular space]. Nitrate transport in via proton symport, no gene assigned.
- ATP [cytosol] + H2O [cytosol] + Phosphate [extracellular space] => ADP [cytosol] + H+ [cytosol] + 2 Phosphate [cytosol]. Phosphate transport via ABC system (EC 3.6.3.27), encoded by WP_029500740.1 or (WP_029499170.1 and WP_029499172.1 and WP_029499174.1 and WP_051392446.1).
- 3 Sodium [extracellular space] + Phosphate [extracellular space] => 3 Sodium [cytosol] + Phosphate [cytosol]. Phosphate transport in/out via three Na+ symporter, encoded by WP_029500944.1.
- ATP [cytosol] + H2O [cytosol] + L-Proline [extracellular space] => ADP [cytosol] + H+ [cytosol] + Phosphate [cytosol] + L-Proline [cytosol]. L-proline transport via ABC system, encoded by WP_029500086.1 and WP_029500087.1 and WP_029500089.1 and WP_035944705.1.
- H+ [extracellular space] + Riboflavin [extracellular space] => H+ [cytosol] + Riboflavin [cytosol]. Riboflavin transport in via proton symport, encoded by WP_029498400.1.
- H+ [extracellular space] + Sulfate [extracellular space] => H+ [cytosol] + Sulfate [cytosol]. Sulfate transport in via proton symport, encoded by WP_029500370.1 or WP_029500987.1.
- ATP [cytosol] + H2O [cytosol] + Spermidine [extracellular space] => ADP [cytosol] + H+ [cytosol] + Phosphate [cytosol] + Spermidine [cytosol]. Spermidine transport via ABC system (EC 3.6.3.31), encoded by WP_029498089.1 and WP_029498090.1 and WP_029498091.1 and WP_029498093.1.
- Sulfur [extracellular space] <=> Sulfur [cytosol]. Sulfur diffusion, spontaneous (no gene).
- Succinate [cytosol] + L-tartrate [extracellular space] <=> L-tartrate [cytosol] + Succinate [extracellular space]. Tartrate/succinate antiporter, no gene assigned.
- H+ [extracellular space] + Thymidine [extracellular space] => H+ [cytosol] + Thymidine [cytosol]. Thymidine transport in via proton symport, encoded by WP_029500330.1.
- H+ [extracellular space] + L-Tryptophan [extracellular space] <=> H+ [cytosol] + L-Tryptophan [cytosol]. L tryptophan reversible transport via proton symport, encoded by WP_029500880.1.
- H+ [extracellular space] + Uracil [extracellular space] => H+ [cytosol] + Uracil [cytosol]. Uracil transport in via proton symport, encoded by WP_029498164.1.
- H+ [extracellular space] + Urate [extracellular space] <=> H+ [cytosol] + Urate [cytosol]. Urate permease, encoded by WP_029497670.1.
- ATP [cytosol] + H2O [cytosol] + L-Valine [extracellular space] => ADP [cytosol] + H+ [cytosol] + Phosphate [cytosol] + L-Valine [cytosol]. L-valine transport via ABC system, encoded by WP_029500634.1 and WP_029500635.1 and WP_029500636.1 and WP_029500637.1 and WP_035944915.1.
- H+ [extracellular space] + L-Valine [extracellular space] <=> H+ [cytosol] + L-Valine [cytosol]. L valine reversible transport via proton symport, encoded by WP_029497952.1 or WP_029499670.1.
- H+ [extracellular space] + Xanthine [extracellular space] => H+ [cytosol] + Xanthine [cytosol]. Xanthine transport in via proton symport, encoded by WP_029497670.1.
- ATP [cytosol] + H2O [cytosol] + D-Ribose [extracellular space] => ADP [cytosol] + H+ [cytosol] + Phosphate [cytosol] + D-Ribose [cytosol]. D-ribose transport via ABC system (EC 3.6.3.17), encoded by WP_029499971.1 and WP_029499972.1 and WP_029499974.1 and WP_051392460.1.
- ATP [cytosol] + H2O [cytosol] + D-Ribose [cytosol] => ADP [cytosol] + H+ [cytosol] + Phosphate [cytosol] + D-Ribose [extracellular space]. D ribose transport out via ABC system, encoded by WP_029499971.1 and WP_029499972.1 and WP_029499974.1 and WP_051392460.1.
- Zinc [cytosol] + H+ [extracellular space] + Potassium [extracellular space] => H+ [cytosol] + Potassium [cytosol] + Zinc [extracellular space]. Zinc transport out via antiport, encoded by WP_029498646.1.
- ATP [cytosol] + H2O [cytosol] + Zinc [extracellular space] => ADP [cytosol] + H+ [cytosol] + Phosphate [cytosol] + Zinc [cytosol]. Zinc transport via ABC system (EC 3.6.3.5), encoded by WP_029499521.1 or (WP_029499185.1 and WP_029499186.1).

Genes: WP_029500330.1, WP_029500634.1, WP_029500635.1, WP_029500636.1, WP_029500637.1, WP_035944915.1, WP_029500646.1, WP_035944343.1, WP_029500816.1, WP_029498646.1, WP_029500086.1, WP_029500087.1, WP_029500089.1, WP_035944705.1, WP_029500305.1, WP_029500306.1, WP_029500307.1, WP_029500571.1, WP_029500572.1, WP_029500573.1, WP_029500328.1, WP_029500329.1, WP_029499706.1, WP_029500958.1, WP_029499029.1, WP_035944370.1, WP_029500858.1, WP_029500859.1, WP_029500865.1, WP_029500866.1, WP_029499326.1, WP_029500697.1, WP_029500495.1, WP_029500496.1, WP_029500497.1, WP_029499897.1, WP_029498847.1, WP_029498935.1, WP_029500111.1, WP_029500112.1, WP_029500072.1, WP_029500445.1, WP_029500200.1, WP_029500511.1, WP_029497952.1, WP_029499670.1, WP_029497932.1, WP_029498928.1, WP_029501060.1, WP_029497751.1, WP_029497752.1, WP_029497753.1, WP_029499578.1, WP_029499579.1, WP_029499580.1, WP_029498043.1, WP_029500627.1, WP_029499521.1, WP_029499185.1, WP_029499186.1, WP_029497686.1, WP_029500185.1, WP_029499906.1, WP_029499907.1, WP_029499908.1, WP_029500599.1, WP_029498670.1, WP_029500740.1, WP_029499170.1, WP_029499172.1, WP_029499174.1, WP_051392446.1, WP_029500944.1, WP_029499971.1, WP_029499972.1, WP_029499974.1, WP_051392460.1, WP_029498400.1, WP_029500370.1, WP_029500987.1, WP_029498089.1, WP_029498090.1, WP_029498091.1, WP_029498093.1, WP_029500880.1, WP_029498164.1, WP_029497670.1

Subsystem: Transport